Organism: Polynucleobacter hirudinilacicola. Proteins placed by automatic annotation (unreviewed entries).

Sub-pathway: 5-aminolevulinate from L-glutamyl-tRNA(Glu)
Step 1 of 2: glutamyl-tRNA reductase (EC 1.2.1.70). Genes: hemA (B6A14_06315, A0A210RYH0), hemA (B6A14_02590, A0A210S0T6)
  (S)-4-amino-5-oxopentanoate + tRNA(Glu) + NADP(+) = L-glutamyl-tRNA(Glu) + NADPH + H(+) [RHEA:12344]
Step 2 of 2: glutamate-1-semialdehyde 2,1-aminomutase (EC 5.4.3.8). Genes: hemL (B6A14_02810, A0A210RYZ7)
  (S)-4-amino-5-oxopentanoate = 5-aminolevulinate [RHEA:14265]

Sub-pathway: coproporphyrinogen-III from 5-aminolevulinate
Step 1 of 4: porphobilinogen synthase (EC 4.2.1.24). Genes: B6A14_02295 (A0A210S0T2)
  2 5-aminolevulinate = porphobilinogen + 2 H2O + H(+) [RHEA:24064]
Step 2 of 4: hydroxymethylbilane synthase (EC 2.5.1.61). Genes: hemC (B6A14_06110, A0A210RWJ3), hemC (B6A14_00760, A0A210S0U1)
  4 porphobilinogen + H2O = hydroxymethylbilane + 4 NH4(+) [RHEA:13185]
Step 3 of 4: uroporphyrinogen-III synthase (EC 4.2.1.75). Genes: B6A14_00765 (A0A210S157)
  hydroxymethylbilane = uroporphyrinogen III + H2O [RHEA:18965]
Step 4 of 4: uroporphyrinogen decarboxylase (EC 4.1.1.37). Genes: hemE (B6A14_01975, A0A210S0I1)
  uroporphyrinogen III + 4 H(+) = coproporphyrinogen III + 4 CO2 [RHEA:19865]

Sub-pathway: protoporphyrinogen-IX from coproporphyrinogen-III (AdoMet route)
Step 1 of 1: coproporphyrinogen dehydrogenase (EC 1.3.98.3). Genes: B6A14_09645 (A0A210RYI4)
  coproporphyrinogen III + 2 S-adenosyl-L-methionine = protoporphyrinogen IX + 2 5'-deoxyadenosine + 2 L-methionine + 2 CO2 [RHEA:15425]

Sub-pathway: protoporphyrinogen-IX from coproporphyrinogen-III (O2 route)
Step 1 of 1: coproporphyrinogen oxidase (EC 1.3.3.3). Genes: hemF (B6A14_00550, A0A210S0X6)
  coproporphyrinogen III + O2 + 2 H(+) = protoporphyrinogen IX + 2 CO2 + 2 H2O [RHEA:18257]

Sub-pathway: protoporphyrin-IX from protoporphyrinogen-IX
Step 1 of 1. Genes: B6A14_02795 (A0A210RYV3)
  protoporphyrinogen IX + 3 A = protoporphyrin IX + 3 AH2 [RHEA:62000]

Pathway: protoporphyrin-IX biosynthesis (porphyrin-containing compound metabolism) in Polynucleobacter hirudinilacicola.
